EMBL GEMs Streptomyces purpureus KA281: Pyrimidine metabolism
Organism: Streptomyces purpureus KA281
4 reactions and 3 genes.
The model file names no subsystems; reactions are grouped by the subsystem or pathway that their identifiers have in BiGG, VMH, KEGG or MetaCyc, so a group may be only a fragment of its pathway.

1. DCTP deaminase (DCTPD2), EC 3.5.4.13
   CTP + H+ + H2O → Ammonium + UTP  (cytosol)
   Genes: WP_019888139.1

2. ITP:cytidine 5'-phosphotransferase (ITCY), EC 2.7.1.48
   Cytidine + ITP → CMP + H+ + IDP  (cytosol)
   Genes: WP_028798102.1

3. Thymidylate synthase (FAD dependent) (TMDS3), EC 2.1.1.148
   DUMP + H+ + 5,10-Methylenetetrahydrofolate + Nicotinamide adenine dinucleotide phosphate - reduced → DTMP + Nicotinamide adenine dinucleotide phosphate + 5,6,7,8-Tetrahydrofolate  (cytosol)
   Genes: WP_019889896.1

4. Uridine kinase (ITP:Uridine) (URIK3), EC 2.7.1.48
   ITP + Uridine → H+ + IDP + UMP  (cytosol)
   Genes: WP_028798102.1

Genes: WP_019888139.1, WP_028798102.1, WP_019889896.1